Pathway: Selenocompound metabolism - Chondrinema litorale
KEGG pathway clit00450
Organism: Chondrinema litorale (Prokaryotes > Bacteria > Bacteroidota > Chondrinema)
The steps and any description are KEGG's general ones. This genome's genes are matched to them by orthology.
Class: Metabolism > Metabolism of other amino acids

## Reactions
* L-Selenocysteine => L-Alanine + Hydrogen selenide. L-Selenocysteine + Reduced acceptor <=> Hydrogen selenide + L-Alanine + Acceptor (R03599, EC 4.4.1.16). Catalysed by cysteine desulfurase / selenocysteine lyase: OQ292_11805, OQ292_29035.
* L-Seryl-tRNA(Sec) + Selenophosphoric acid => L-Selenocysteinyl-tRNA(Sec). L-Seryl-tRNA(Sec) + Selenophosphoric acid <=> L-Selenocysteinyl-tRNA(Sec) + Orthophosphate (R08219, EC 2.9.1.1). Catalysed by L-seryl-tRNA(Ser) seleniumtransferase: OQ292_21035.
* Selenate => Adenylyl selenate. ATP + Selenate <=> Diphosphate + Adenylyl selenate (R04929, EC 2.7.7.4). Catalysed by sulfate adenylyltransferase subunit 1: cysN (OQ292_40140); sulfate adenylyltransferase subunit 2: cysD (OQ292_40130).
* L-Selenocysteine => L-Selenocystathionine. O-Phosphorylhomoserine + L-Selenocysteine <=> L-Selenocystathionine + Orthophosphate (R04944, EC 2.5.1.48). Catalysed by cystathionine gamma-synthase: OQ292_35650.
* L-Selenocystathionine => Selenohomocysteine. L-Selenocystathionine + H2O <=> Selenohomocysteine + Ammonia + Pyruvate (R04941, EC 4.4.1.13). Catalysed by cysteine-S-conjugate beta-lyase: OQ292_10525, OQ292_12945; cysteine-S-conjugate beta-lyase: OQ292_24260.
* L-Selenomethionine => Selenomethionyl-tRNA(Met). ATP + L-Selenomethionine + tRNA(Met) <=> AMP + Diphosphate + Selenomethionyl-tRNA(Met) (R04773, EC 6.1.1.10). Catalysed by methionyl-tRNA synthetase: metG (OQ292_08170).
* L-Selenocysteine => L-Selenocystathionine. O-Succinyl-L-homoserine + L-Selenocysteine <=> L-Selenocystathionine + Succinate (R04946, EC 2.5.1.48). Catalysed by cystathionine gamma-synthase: OQ292_35650.
* Selenite => Hydrogen selenide. Hydrogen selenide + 3 NADP+ + 3 H2O <=> Selenite + 3 NADPH + 5 H+ (R03596, EC 1.8.1.9). Catalysed by thioredoxin reductase (NADPH): trxB (OQ292_08845), OQ292_10755, OQ292_17645, OQ292_24430, OQ292_31025.
* Methylselenic acid => Methaneselenol. 2 NADPH + 2 H+ + Methylselenic acid <=> 2 NADP+ + 2 H2O + Methaneselenol (R09372, EC 1.8.1.9). Catalysed by thioredoxin reductase (NADPH): trxB, OQ292_10755, OQ292_17645, OQ292_24430, OQ292_31025.
